Triacylglycerol biosynthesis in Cryptococcus floricola

Class: Glycerolipid metabolism. Proteins placed by automatic annotation (unreviewed entries).

Member: diacylglycerol O-acyltransferase (EC 2.3.1.20). Genes: B9479_004455 (A0A5D3AXR1)
  an acyl-CoA + a 1,2-diacyl-sn-glycerol = a triacyl-sn-glycerol + CoA [RHEA:10868]
